Pathway: Spliceosome - Cryptococcus depauperatus
KEGG pathway cdep03040
Organism: Cryptococcus depauperatus (Eukaryotes > Fungi > Basidiomycetes > Tremellomycetes)
The steps and any description are KEGG's general ones. This genome's genes are matched to them by orthology.
Class: Genetic Information Processing > Transcription

[Genes]
  L203_100531 (91084747): (RefSeq) heat shock protein HSS1 [K03283]
  L203_100554 (91084770): (RefSeq) heat shock protein HSS1 [K03283]
  L203_103589 (91087800): (RefSeq) heat shock protein sks2 [K03283]
  L203_102330 (91086542): SNW domain-containing protein 1 [K06063]
  L203_102457 (91086669): peptidyl-prolyl isomerase H (cyclophilin H) [K09567; EC 5.2.1.8]
  L203_100539 (91084755): pre-mRNA-processing factor 19 [K10599; EC 2.3.2.27]
  L203_102446 (91086658): small nuclear ribonucleoprotein B and B' [K11086]
  L203_104174 (91088384): small nuclear ribonucleoprotein D1 [K11087]
  L203_101755 (91085968): small nuclear ribonucleoprotein D3 [K11088]
  L203_103207 (91087418): U2 small nuclear ribonucleoprotein A' [K11092]
  L203_103392 (91087603): U1 small nuclear ribonucleoprotein 70kDa [K11093]
  L203_100843 (91085057): U2 small nuclear ribonucleoprotein B'' [K11094]
  L203_104199 (91088409): U2 small nuclear ribonucleoprotein B'' [K11094]
  L203_102931 (91087142): U1 small nuclear ribonucleoprotein C [K11095]
  L203_101978 (91086190): small nuclear ribonucleoprotein D2 [K11096]
  L203_100091 (91084307): small nuclear ribonucleoprotein E [K11097]
  L203_100206 (91084422): small nuclear ribonucleoprotein F [K11098]
  L203_101590 (91085803): U4/U6.U5 tri-snRNP-associated protein 1 [K11984]
  L203_100977 (91085191): U6 snRNA-associated Sm-like protein LSm2 [K12621]
  L203_104831 (91089040): U6 snRNA-associated Sm-like protein LSm3 [K12622]
  L203_100786 (91085000): U6 snRNA-associated Sm-like protein LSm4 [K12623]
  L203_103284 (91087495): U6 snRNA-associated Sm-like protein LSm5 [K12624]
  L203_105776 (91089985): U6 snRNA-associated Sm-like protein LSm6 [K12625]
  L203_101137 (91085351): U6 snRNA-associated Sm-like protein LSm7 [K12626]
  L203_100955 (91085169): U6 snRNA-associated Sm-like protein LSm8 [K12627]
  L203_103881 (91088091): U4/U6 small nuclear ribonucleoprotein PRP4 [K12662]
  L203_100877 (91085091): peptidyl-prolyl cis-trans isomerase-like 1 [K12733; EC 5.2.1.8]
  L203_100407 (91084623): ATP-dependent RNA helicase DDX46/PRP5 [K12811; EC 5.6.2.7]
  L203_104807 (91089016): ATP-dependent RNA helicase UAP56/SUB2 [K12812; EC 5.6.2.7]
  L203_100540 (91084756): pre-mRNA-splicing factor ATP-dependent RNA helicase DHX16 [K12813; EC 5.6.2.6]
  L203_102027 (91086239): pre-mRNA-splicing factor ATP-dependent RNA helicase DHX38/PRP16 [K12815; EC 5.6.2.6]
  L203_101480 (91085693): pre-mRNA-processing factor 17 [K12816]
  L203_103187 (91087398): pre-mRNA-splicing factor 18 [K12817]
  L203_103900 (91088110): ATP-dependent RNA helicase DHX8/PRP22 [K12818; EC 5.6.2.6]
  L203_100159 (91084375): pre-mRNA-processing factor SLU7 [K12819]
  L203_106413 (91090621): pre-mRNA-splicing factor ATP-dependent RNA helicase DHX15/PRP43 [K12820; EC 5.6.2.6]
  L203_106412 (91090620): pre-mRNA-processing factor 40 [K12821]
  L203_100676 (91084890): RNA-binding protein 25 [K12822]
  L203_103408 (91087619): transcription elongation regulator 1 [K12824]
  L203_103310 (91087521): splicing factor 3A subunit 1 [K12825]
  L203_103949 (91088159): splicing factor 3A subunit 2 [K12826]
  L203_105990 (91090198): splicing factor 3A subunit 3 [K12827]
  L203_102723 (91086934): splicing factor 3B subunit 1 [K12828]
  L203_101535 (91085748): splicing factor 3B subunit 2 [K12829]
  L203_103716 (91087926): splicing factor 3B subunit 3 [K12830]
  L203_106287 (91090495): splicing factor 3B subunit 4 [K12831]
  L203_100564 (91084780): splicing factor 3B subunit 5 [K12832]
  L203_102625 (91086836): pre-mRNA branch site protein p14 [K12833]
  L203_102961 (91087172): PHD finger-like domain-containing protein 5A [K12834]
  L203_104499 (91088709): splicing factor U2AF 35 kDa subunit [K12836]
  L203_105023 (91089232): survival of motor neuron-related-splicing factor 30 [K12839]
  L203_103523 (91087734): splicing factor 45 [K12840]
  L203_102939 (91087150): U2-associated protein SR140 [K12842]
  L203_105045 (91089254): U4/U6 small nuclear ribonucleoprotein PRP3 [K12843]
  L203_101735 (91085948): U4/U6 small nuclear ribonucleoprotein PRP31 [K12844]
  L203_101439 (91085652): U4/U6 small nuclear ribonucleoprotein SNU13 [K12845]
  L203_101548 (91085761): U4/U6.U5 tri-snRNP-associated protein 3 [K12846]
  L203_100934 (91085148): U4/U6.U5 tri-snRNP-associated protein 2 [K12847]
  L203_102316 (91086528): U4/U6.U5 tri-snRNP component SNU23 [K12848]
  L203_100208 (91084424): pre-mRNA-splicing factor 38A [K12849]
  L203_103960 (91088170): 116 kDa U5 small nuclear ribonucleoprotein component [K12852]
  L203_104130 (91088340): pre-mRNA-splicing helicase BRR2 [K12854; EC 5.6.2.6]
  L203_103297 (91087508): pre-mRNA-processing factor 6 [K12855]
  L203_103400 (91087611): pre-mRNA-processing factor 8 [K12856]
  L203_101263 (91085476): Prp8 binding protein [K12857]
  L203_104944 (91089153): ATP-dependent RNA helicase DDX23/PRP28 [K12858; EC 5.6.2.7]
  L203_106158 (91090366): U5 snRNP protein, DIM1 family [K12859]
  L203_106181 (91090389): pre-mRNA-splicing factor CDC5/CEF1 [K12860]
  L203_102971 (91087182): pre-mRNA-splicing factor SPF27 [K12861]
  L203_105183 (91089392): pleiotropic regulator 1 [K12862]
  L203_106057 (91090265): protein CWC15 [K12863]
  L203_101201 (91085415): beta-catenin-like protein 1 [K12864]
  L203_102178 (91086390): pre-mRNA-splicing factor SYF1 [K12867]
  L203_102347 (91086559): pre-mRNA-splicing factor SYF2 [K12868]
  L203_104843 (91089052): crooked neck [K12869]
  L203_100238 (91084454): pre-mRNA-splicing factor ISY1 [K12870]
  L203_104825 (91089034): coiled-coil domain-containing protein 12 [K12871]
  L203_104868 (91089077): pre-mRNA-splicing factor RBM22/SLT11 [K12872]
  L203_101125 (91085339): bud site selection protein 31 [K12873]
  L203_100784 (91084998): RNA-binding protein 8A [K12876]
  L203_103909 (91088119): protein mago nashi [K12877]
  L203_101551 (91085764): THO complex subunit 1 [K12878]
  L203_101852 (91086064): THO complex subunit 2 [K12879]
  L203_101521 (91085734): THO complex subunit 4 [K12881]
  L203_105231 (91089440): THO complex subunit 4 [K12881]
  L203_104234 (91088444): nuclear cap-binding protein subunit 1 [K12882]
  L203_102743 (91086954): nuclear cap-binding protein subunit 2 [K12883]
  L203_103511 (91087722): transformer-2 protein [K12897]
  L203_103642 (91087852): transformer-2 protein [K12897]
  L203_103973 (91088183): transformer-2 protein [K12897]
  L203_105991 (91090199): ATP-dependent RNA helicase [K13025; EC 5.6.2.7]
  L203_100158 (91084374): splicing factor 1 [K13095]
  L203_101940 (91086152): pre-mRNA-splicing factor CWC26 [K13106]
  L203_100062 (91084278): RNA-binding motif protein, X-linked 2 [K13107]
  L203_100051 (91084267): smad nuclear-interacting protein 1 [K13108]
  L203_101641 (91085854): THO complex subunit 5 [K13174]
  L203_103952 (91088162): pre-mRNA-splicing factor CWC25 [K28450]
  L203_104846 (91089055): pre-mRNA-splicing factor SPP2 [K28512]
  L203_100754 (91084968): splicing factor YJU2 [K28527]
